bacteriochlorophyll a biosynthesis in Saccharina japonica
Subsystem of sjapgem S.japonica carotenoid curated, a genome-scale metabolic model of Saccharina japonica. It holds 5 reactions and 3 genes.

reaction | equation | compartment | EC | gene rule | PMID
RXN-5286: 3,8-divinyl-chlorophyllide 8-vinyl reductase | 3,8-divinyl chlorophyllide a + NADPH + H+ -> chlorophyllide a + NADP+ | cytosol | - | SJ12431 | -
RXN-8788: bacteriochlorophyll a synthase | bacteriochlorophyllide a + geranylgeranyl diphosphate + H+ -> geranylgeranyl bacteriochlorophyllide a + diphosphate | cytosol | - | SJ07213 | -
RXN-8789: geranylgeranyl-bacteriochlorophyll a reductase | phyta-2,10,14-trienyl bacteriochlorophyllide a + NADP+ <-> H+ + geranylgeranyl bacteriochlorophyllide a + NADPH | cytosol | - | SJ15264 | -
RXN-8791: tetrahydrogeranylgeranyl-bacteriochlorophyll a reductase | NADP+ + bacteriochlorophyll a <-> NADPH + H+ + phyta-2,14-dienyl bacteriochlorophyllide a | cytosol | - | SJ15264 | -
RXN-8790: dihydrogeranylgeranyl-bacteriochlorophyll a reductase | phyta-2,14-dienyl bacteriochlorophyllide a + NADP+ <-> phyta-2,10,14-trienyl bacteriochlorophyllide a + NADPH + H+ | cytosol | - | SJ15264 | -

Genes: SJ12431, SJ07213, SJ15264